Taurine and hypotaurine metabolism - Victivallales bacterium CCUG 44730
KEGG pathway vbc00430
Organism: Victivallales bacterium CCUG 44730 (Prokaryotes > Bacteria > Lentisphaerota > unclassified Victivallales)
Derived from the reference map by orthology, which does not show that the pathway is active here.
Class: Metabolism > Metabolism of other amino acids

Phosphate acetyltransferase-acetate kinase pathway, acetyl-CoA => acetate (module M00579, complete in this genome)
(1) Acetyl-CoA <=> Acetyl phosphate. Acetyl-CoA + Orthophosphate <=> CoA + Acetyl phosphate (R00230, EC 2.3.1.8). Catalysed by phosphate acetyltransferase: pta (C5Q97_11665).
(2) Acetyl phosphate <=> Acetate. ATP + Acetate <=> ADP + Acetyl phosphate (R00315, EC 2.7.2.1). Catalysed by acetate kinase: C5Q97_11670.

Modules complete in this genome
* Phosphate acetyltransferase-acetate kinase pathway, acetyl-CoA => acetate (M00579)
